Fatty acid biosynthesis in Terriglobus roseus DSM 18391

Class: Lipid metabolism. Proteins placed by automatic annotation (unreviewed entries).

Member: beta-ketoacyl-[acyl-carrier-protein] synthase III (EC 2.3.1.180). Genes: fabH (Terro_0959, I3ZDG2)
  malonyl-[ACP] + acetyl-CoA + H(+) = 3-oxobutanoyl-[ACP] + CO2 + CoA [RHEA:12080]
Member: 3-oxoacyl-[acyl-carrier-protein] reductase (EC 1.1.1.100). Genes: Terro_3821 (I3ZLB2)
  a (3R)-hydroxyacyl-[ACP] + NADP(+) = a 3-oxoacyl-[ACP] + NADPH + H(+) [RHEA:17397]
Member: beta-ketoacyl-[acyl-carrier-protein] synthase I (EC 2.3.1.41); beta-ketoacyl-[acyl-carrier-protein] synthase II (EC 2.3.1.179). Genes: Terro_0561 (I3ZCD3)
  a fatty acyl-[ACP] + malonyl-[ACP] + H(+) = a 3-oxoacyl-[ACP] + holo-[ACP] + CO2 [RHEA:22836]
  (9Z)-hexadecenoyl-[ACP] + malonyl-[ACP] + H(+) = 3-oxo-(11Z)-octadecenoyl-[ACP] + holo-[ACP] + CO2 [RHEA:55040]
Other members. Genes: acpP (Terro_0562, I3ZCD4), Terro_1740 (I3ZFM4)
